PITX3: predicted functional interactions
Reactome functional interaction network. Organism: Homo sapiens.

- PITX3 has a predicted functional interaction (classifier score) with ALX4 (0.90), FOXE1 (0.88), HMX2 (0.89), OTX1 (0.89), PHOX2A (0.93).